A KEGG organism pathway
Organism: Chryseobacterium gallinarum (Prokaryotes > Bacteria > Bacteroidota > Chryseobacterium)
Projected from a reference pathway through KEGG orthologs, so not all of it need apply to this organism.

## Genes
* OK18_17280: cytochrome

Name of this pathway: Biosynthesis of various siderophores - Chryseobacterium gallinarum
KEGG pathway cgn00975
Class: Metabolism > Biosynthesis of other secondary metabolites
